Urea cycle in Bhargavaea ginsengi

Class: Nitrogen metabolism. Proteins placed by automatic annotation (unreviewed entries).

Sub-pathway: L-ornithine and urea from L-arginine
Step 1 of 1: arginase (EC 3.5.3.1). Genes: SAMN04488127_1836 (A0A1H6Z171)
  L-arginine + H2O = urea + L-ornithine [RHEA:20569]
